MapMan bin: RNA biosynthesis > transcriptional regulation > transcriptional repression > transcriptional co-repressor (AFP/NINJA)
Species: Chenopodium quinoa
Database: MapMan bin assignment (PLAZA 5.0)
Identifier: 15.5.51.3
Parent bin: RNA biosynthesis > transcriptional regulation > transcriptional repression

Genes assigned to this bin (6):
- AUR62021444
- AUR62001139
- AUR62007911
- AUR62003093
- LOC110703435 (ninja-family protein AFP2-like)
- AUR62010932
